Terpenoid backbone biosynthesis - Anguilla rostrata (American eel)
KEGG pathway arot00900
Organism: Anguilla rostrata (American eel) (Eukaryotes > Animals > Fishes > other Teleostei)
Projected from a reference pathway through KEGG orthologs, so not all of it need apply to this organism.
Class: Metabolism > Metabolism of terpenoids and polyketides

C5 isoprenoid biosynthesis, mevalonate pathway (module M00095, complete in this genome)
1. Acetyl-CoA <=> Acetoacetyl-CoA. 2 Acetyl-CoA <=> CoA + Acetoacetyl-CoA (R00238, EC 2.3.1.9). Catalysed by acetyl-CoA C-acetyltransferase: acat2 (135257667), acat1 (135262760).
2. Acetoacetyl-CoA + Acetyl-CoA => (S)-3-Hydroxy-3-methylglutaryl-CoA. (S)-3-Hydroxy-3-methylglutaryl-CoA + CoA <=> Acetyl-CoA + H2O + Acetoacetyl-CoA (R01978, EC 2.3.3.10). Catalysed by hydroxymethylglutaryl-CoA synthase: hmgcs1 (135239178).
3. (S)-3-Hydroxy-3-methylglutaryl-CoA => (R)-Mevalonate. (R)-Mevalonate + CoA + 2 NADP+ <=> (S)-3-Hydroxy-3-methylglutaryl-CoA + 2 NADPH + 2 H+ (R02082, EC 1.1.1.34). Catalysed by hydroxymethylglutaryl-CoA reductase (NADPH): hmgcra (135233359), 135240136.
4. (R)-Mevalonate => (R)-5-Phosphomevalonate. ATP + (R)-Mevalonate <=> ADP + (R)-5-Phosphomevalonate (R02245, EC 2.7.1.36). Catalysed by mevalonate kinase: mvk (135264729).
5. (R)-5-Phosphomevalonate => (R)-5-Diphosphomevalonate. ATP + (R)-5-Phosphomevalonate <=> ADP + (R)-5-Diphosphomevalonate (R03245, EC 2.7.4.2). Catalysed by phosphomevalonate kinase: pmvk (135264660).
6. (R)-5-Diphosphomevalonate => Isopentenyl diphosphate. ATP + (R)-5-Diphosphomevalonate <=> ADP + Orthophosphate + Isopentenyl diphosphate + CO2 (R01121, EC 4.1.1.33). Catalysed by diphosphomevalonate decarboxylase: mvda (135242363).
7. Isopentenyl diphosphate <=> Dimethylallyl diphosphate (R01123, EC 5.3.3.2). Catalysed by isopentenyl-diphosphate Delta-isomerase: idi1 (135253257).

C10-C20 isoprenoid biosynthesis, non-plant eukaryotes (module M00367, complete in this genome)
1. Dimethylallyl diphosphate + Isopentenyl diphosphate => Geranyl diphosphate. Dimethylallyl diphosphate + Isopentenyl diphosphate <=> Diphosphate + Geranyl diphosphate (R01658, EC 2.5.1.1). Catalysed by farnesyl diphosphate synthase: fdps (135233128); geranylgeranyl diphosphate synthase, type III: ggps1 (135244641).
2. Geranyl diphosphate + Isopentenyl diphosphate => trans,trans-Farnesyl diphosphate. Geranyl diphosphate + Isopentenyl diphosphate <=> Diphosphate + trans,trans-Farnesyl diphosphate (R02003, EC 2.5.1.10). Catalysed by farnesyl diphosphate synthase: fdps; geranylgeranyl diphosphate synthase, type III: ggps1.
3. trans,trans-Farnesyl diphosphate + Isopentenyl diphosphate => Geranylgeranyl diphosphate. trans,trans-Farnesyl diphosphate + Isopentenyl diphosphate <=> Diphosphate + Geranylgeranyl diphosphate (R02061, EC 2.5.1.29). Catalysed by geranylgeranyl diphosphate synthase, type III: ggps1.

Further reactions
* trans,trans-Farnesyl diphosphate => ditrans,polycis-Polyprenyl diphosphate. trans,trans-Farnesyl diphosphate + n Isopentenyl diphosphate <=> ditrans,polycis-Polyprenyl diphosphate + n Diphosphate (R05556, EC 2.5.1.87). Catalysed by ditrans,polycis-polyprenyl diphosphate synthase: dhdds (135264919); dehydrodolichyl diphosphate syntase complex subunit NUS1: nus1 (135257517).
* trans,trans-Farnesyl diphosphate => all-trans-Decaprenyl diphosphate. trans,trans-Farnesyl diphosphate + 7 Isopentenyl diphosphate <=> all-trans-Decaprenyl diphosphate + 7 Diphosphate (R09249, EC 2.5.1.91). Catalysed by decaprenyl-diphosphate synthase subunit 1: pdss1 (135260886); decaprenyl-diphosphate synthase subunit 2: pdss2 (135236414).
* trans,trans-Farnesyl diphosphate => S-Farnesyl protein. trans,trans-Farnesyl diphosphate + Protein-cysteine <=> S-Farnesyl protein + Diphosphate (R09844, EC 2.5.1.58). Catalysed by protein farnesyltransferase subunit beta: 135250569, fntb (135257164); protein farnesyltransferase/geranylgeranyltransferase type-1 subunit alpha: fnta (135236432).
* S-Farnesyl protein => Protein C-terminal S-farnesyl-L-cysteine. S-Farnesyl protein + H2O <=> Protein C-terminal S-farnesyl-L-cysteine + Peptide (R09845, EC 3.4.24.84). Catalysed by STE24 endopeptidase: zmpste24 (135235604).
* Protein C-terminal S-farnesyl-L-cysteine => Protein C-terminal S-farnesyl-L-cysteine methyl ester. S-Adenosyl-L-methionine + Protein C-terminal S-farnesyl-L-cysteine <=> S-Adenosyl-L-homocysteine + Protein C-terminal S-farnesyl-L-cysteine methyl ester (R04496, EC 2.1.1.100). Catalysed by protein-S-isoprenylcysteine O-methyltransferase: icmt (135233948), 135238329.
* Farnesylcysteine => 2-trans,6-trans-Farnesal. Farnesylcysteine + Oxygen + H2O <=> 2-trans,6-trans-Farnesal + L-Cysteine + Hydrogen peroxide (R09562, EC 1.8.3.5, 1.8.3.6). Catalysed by prenylcysteine oxidase / farnesylcysteine lyase: pcyox1 (135240121).

Modules complete in this genome
* C10-C20 isoprenoid biosynthesis, non-plant eukaryotes (M00367)
* C5 isoprenoid biosynthesis, mevalonate pathway (M00095)
